Organism: Eolophus roseicapilla. Proteins placed by automatic annotation (unreviewed entries).

Member: phosphatidylinositol-4,5-bisphosphate 3-kinase (EC 2.7.1.153); non-specific serine/threonine protein kinase (EC 2.7.11.1); phosphatidylinositol 3-kinase (EC 2.7.1.137); phosphatidylinositol-4-phosphate 3-kinase (EC 2.7.1.154). Genes: Pik3cg (EOLROS_R07178, A0A851Y9E2)
  a 1,2-diacyl-sn-glycero-3-phospho-(1D-myo-inositol-4,5-bisphosphate) + ATP = a 1,2-diacyl-sn-glycero-3-phospho-(1D-myo-inositol-3,4,5-trisphosphate) + ADP + H(+) [RHEA:21292]
  L-seryl-[protein] + ATP = O-phospho-L-seryl-[protein] + ADP + H(+) [RHEA:17989]
  a 1,2-diacyl-sn-glycero-3-phospho-(1D-myo-inositol) + ATP = a 1,2-diacyl-sn-glycero-3-phospho-(1D-myo-inositol-3-phosphate) + ADP + H(+) [RHEA:12709]
  a 1,2-diacyl-sn-glycero-3-phospho-(1D-myo-inositol 4-phosphate) + ATP = a 1,2-diacyl-sn-glycero-3-phospho-(1D-myo-inositol-3,4-bisphosphate) + ADP + H(+) [RHEA:18373]
Member: phosphatidylinositol-4,5-bisphosphate 3-kinase (EC 2.7.1.153); phosphatidylinositol 3-kinase (EC 2.7.1.137). Genes: Pik3cd (EOLROS_R07450, A0A851X877)
  a 1,2-diacyl-sn-glycero-3-phospho-(1D-myo-inositol-4,5-bisphosphate) + ATP = a 1,2-diacyl-sn-glycero-3-phospho-(1D-myo-inositol-3,4,5-trisphosphate) + ADP + H(+) [RHEA:21292]
  1-octadecanoyl-2-(5Z,8Z,11Z,14Z)-eicosatetraenoyl-sn-glycero-3-phospho-1D-myo-inositol 4,5-bisphosphate + ATP = 1-octadecanoyl-2-(5Z,8Z,11Z,14Z-eicosatetraenoyl)-sn-glycero-3-phospho-(1D-myo-inositol 3,4,5-triphosphate) + ADP + H(+) [RHEA:43396]
  a 1,2-diacyl-sn-glycero-3-phospho-(1D-myo-inositol) + ATP = a 1,2-diacyl-sn-glycero-3-phospho-(1D-myo-inositol-3-phosphate) + ADP + H(+) [RHEA:12709]

Pathway: phosphatidylinositol phosphate biosynthesis (phospholipid metabolism) in Eolophus roseicapilla.
